Phospholipase C, beta 1 (1-phosphatidylinositol 4,5-bisphosphate phosphodiesterase beta-1, Plcb1, UniProt P10687)

Organism: Rattus norvegicus
EC: 3.1.4.11

Reactions catalysed:
PIP2(18:1(11Z)/20:3(8Z,11Z,14Z)) => Inositol 1,3,4-trisphosphate + DG(16:0/20:4(5Z,8Z,11Z,14Z)/0:0)
PIP2(20:4(5Z,8Z,11Z,14Z)/18:0) => Inositol 1,4,5-trisphosphate + DG(18:0/20:4(5Z,8Z,11Z,14Z)/0:0)
phosphatidylinositol 4,5-bisphosphate + Water => 1,2-Diacyl-sn-glycerol + Inositol 1,4,5-trisphosphate

Regulation:
[Guanine nucleotide-binding protein G(q):Guanosine triphosphate] activates (+) Phospholipase C, beta 1
Succinate receptor 1 activates (+) Phospholipase C, beta 1
[Guanosine triphosphate:Gαq] activates (+) Phospholipase C, beta 1

Function:
The production of the second messenger molecules diacylglycerol (DAG) and inositol 1,4,5-trisphosphate (IP3) is mediated by activated phosphatidylinositol-specific phospholipase C enzymes.